Pathway: Protein export - Anoplophora glabripennis (Asian longhorned beetle)
KEGG pathway agb03060
Organism: Anoplophora glabripennis (Asian longhorned beetle) (Eukaryotes > Animals > Insects > Coleoptera)
Genes are placed on KEGG's reference pathway by orthology. The organism may not use every step.
Class: Genetic Information Processing > Folding, sorting and degradation

The protein export is the active transport of proteins from the cytoplasm to the exterior of the cell, or to the periplasmic compartment in Gram-negative bacteria. The sec dependent pathway is the general protein export system that transports newly synthesized proteins into or across the cell membrane. The translocation channel is formed from a conserved trimeric membrane protein complex, called the Sec61/SecY complex. The twin-arginine translocation (Tat) pathway is another protein transport system that transports folded proteins in bacteria, archaea, and chloroplasts. Many Tat systems comprise three functionally different membrane proteins, TatA, TatB, and TatC, but TatA and TatE seem to have overlapping functions, with TatA having by far the more important role.

Genes
  OXA1L (108906368): mitochondrial inner membrane protein OXA1L isoform X1 [K03217]
  Srp54k (108915252): signal recognition particle 54 kDa protein [K03106; EC 3.6.5.4]
  Sec61alpha (108905145): protein transport protein Sec61 subunit alpha [K10956]
  Sec61beta (108906025): protein transport protein Sec61 subunit beta [K09481]
  108911869: protein transport protein Sec61 subunit gamma [K07342]
  Trp1 (108903472): translocation protein SEC62 [K12275]
  Sec63 (108907231): translocation protein SEC63 homolog [K09540]
  Hsc70-3 (108907191): heat shock 70 kDa protein cognate 3 [K09490; EC 5.6.1.10]
  Srp9 (108910814): signal recognition particle 9 kDa protein [K03109]
  Srp14 (108913417): signal recognition particle 14 kDa protein [K03104]
  Srp72 (108916322): signal recognition particle subunit SRP72 [K03108]
  Srp68 (108908563): signal recognition particle subunit SRP68 [K03107]
  Srp19 (108909251): signal recognition particle 19 kDa protein [K03105]
  SrpRalpha (108911989): signal recognition particle receptor subunit alpha homolog [K13431]
  SrpRbeta (108905898): signal recognition particle receptor subunit beta [K12272]
  108905368: ATPase ASNA1 homolog [K01551; EC 7.3.2.7, 7.3.-.-]
  108910069: Golgi to ER traffic protein 4 homolog isoform X1 [K23387]
  108905284: ubiquitin-like protein 4A [K23388]
  108917945: large proline-rich protein bag6 isoform X1 [K23390]
  Sgt (108907363): small glutamine-rich tetratricopeptide repeat-containing protein alpha [K16365]
  108917072: tail-anchored protein insertion receptor WRB [K22384]
  108909373: transmembrane protein 208 [K27164]
  Spase12 (108904076): signal peptidase complex subunit 1 [K12946; EC 3.4.-.-]
  Spase25 (108913964): signal peptidase complex subunit 2 [K12947; EC 3.4.-.-]
  Spase22-23 (108910372): signal peptidase complex subunit 3 [K12948; EC 3.4.-.-]
  108906435: mitochondrial inner membrane protease subunit 1 [K09647; EC 3.4.21.-]
  108905166: mitochondrial inner membrane protease subunit 2 [K09648; EC 3.4.21.-]
